Alanine, aspartate and glutamate metabolism in Toxoplasma gondii ME49
Subsystem of Path2Models BMID000000140399, a genome-scale metabolic model of Toxoplasma gondii ME49. It holds 26 reactions and 25 genes.
The model assigns no subsystems; reactions are grouped by the KEGG pathway of their KEGG reaction, so a group may be only a fragment of its pathway. Arrows are two-way because the pipeline did not curate directions.

1. N6-(1,2-dicarboxyethyl)AMP AMP-lyase (fumarate-forming) (MNXR514_i), EC 4.3.2.2
   AMP + fumarate(2-) <-> N(6)-(1,2-dicarboxylatoethyl)-AMP(4-)  (intracellular)
   Genes: TGME49_263190 or MetaCyc_55_M00193_MONOMER

2. IMP:L-aspartate ligase (GDP-forming) (MNXR54990_i), EC 6.3.4.4
   H(+) + IMP(2-) + L-aspartate(1-) + GTP <-> 2 H(+) + GDP(2-) + N(6)-(1,2-dicarboxylatoethyl)-AMP(4-) + phosphate  (intracellular)
   Genes: TGME49_279450 or MetaCyc_69_M00145_MONOMER

3. carbamoyl-phosphate:L-aspartate carbamoyltransferase (MNXR856_i), EC 2.1.3.2
   H(+) + N-carbamoyl-L-aspartate(2-) + phosphate <-> carbamoyl phosphate(2-) + L-aspartate(1-)  (intracellular)
   Genes: TGME49_291640 or MetaCyc_80_M00005_MONOMER

4. L-aspartate:L-glutamine amido-ligase (AMP-forming) (MNXR33036_i), EC 6.3.5.4
   H2O + ATP + L-glutamine zwitterion + L-aspartate(1-) <-> H(+) + diphosphate(3-) + AMP + L-asparagine zwitterion + L-glutamate  (intracellular)
   Genes: TGME49_253430

5. L-aspartate:ammonia ligase (AMP-forming) (MNXR844_i), EC 6.3.1.1, 6.3.5.4
   H(+) + diphosphate(3-) + AMP + L-asparagine zwitterion <-> NH4(+) + ATP + L-aspartate(1-)  (intracellular)
   Genes: TGME49_253430 or MetaCyc_52_M00010_MONOMER

6. L-Aspartate:2-oxoglutarate aminotransferase (MNXR32641_i), EC 2.6.1.1
   oxaloacetate + L-glutamate <-> 2-oxoglutarate + L-aspartate(1-)  (intracellular)
   Genes: TGME49_248600 or TGME49_264030 or MetaCyc_50_M03247_MONOMER

7. L-Alanine:2-oxoglutarate aminotransferase (MNXR32635_i), EC 2.6.1.2
   pyruvate + L-glutamate <-> 2-oxoglutarate + L-alanine zwitterion  (intracellular)
   Genes: TGME49_264030 or TGME49_239530 or TGME49_248600

8. L-glutamate:NAD+ oxidoreductase (deaminating) (MNXR32818_i), EC 1.4.1.2, 1.4.1.3, 1.4.1.4
   H2O + NAD(+) + L-glutamate <-> H(+) + NADH(2-) + NH4(+) + 2-oxoglutarate  (intracellular)
   Genes: TGME49_249390 or TGME49_293180 or MetaCyc_50_M00072_MONOMER

9. L-Glutamate:NADP+ oxidoreductase (deaminating) (MNXR33333_i), EC 1.4.1.13, 1.4.1.2, 1.4.1.3, 1.4.1.4
   H2O + NADP(+) + L-glutamate <-> H(+) + NH4(+) + 2-oxoglutarate + NADPH  (intracellular)
   Genes: TGME49_293180 or TGME49_249390 or MetaCyc_83_M01195_MONOMER

10. L-glutamate:NAD+ oxidoreductase (transaminating) (MNXR31608_i), EC 1.4.1.14
   H(+) + NADH(2-) + 2-oxoglutarate + L-glutamine zwitterion <-> NAD(+) + 2 L-glutamate  (intracellular)
   Genes: TGME49_249390 or TGME49_293180

11. (S)-1-pyrroline-5-carboxylate:NAD+ oxidoreductase (MNXR32068_i), EC 1.5.1.-, 1.5.1.12
   2 H2O + (S)-1-pyrroline-5-carboxylate + NAD(+) <-> H(+) + NADH(2-) + L-glutamate  (intracellular)
   Genes: TGME49_288450 or MetaCyc_55_M04697_MONOMER

12. (S)-1-pyrroline-5-carboxylate:NADP+ oxidoreductase (MNXR32829_i), EC 1.5.1.12
   2 H2O + (S)-1-pyrroline-5-carboxylate + NADP(+) <-> H(+) + NADPH + L-glutamate  (intracellular)
   Genes: TGME49_288450

13. L-glutamine:D-fructose-6-phosphate isomerase (deaminating) (MNXR37162_i), EC 2.6.1.16
   L-glutamine zwitterion + beta-D-fructofuranose 6-phosphate(2-) <-> 2-ammonio-2-deoxy-D-glucopyranose 6-phosphate(1-) + L-glutamate  (intracellular)
   Genes: TGME49_231350 or MetaCyc_44_M00032_MONOMER

14. L-Glutamate:NADP+ oxidoreductase (transaminating) (MNXR31609_i), EC 1.4.1.13
   H(+) + 2-oxoglutarate + L-glutamine zwitterion + NADPH <-> NADP(+) + 2 L-glutamate  (intracellular)
   Genes: TGME49_249390 or TGME49_293180

15. hydrogen-carbonate:L-glutamine amido-ligase (ADP-forming, carbamate-phosphorylating) (MNXR33037_i), EC 6.3.5.5
   H2O + 2 ATP + L-glutamine zwitterion + bicarbonate <-> 2 H(+) + carbamoyl phosphate(2-) + 2 ADP + L-glutamate + phosphate  (intracellular)
   Genes: MetaCyc_33_M00007_MONOMER

16. 5-phosphoribosylamine:diphosphate phospho-alpha-D-ribosyltransferase (glutamate-amidating) (MNXR55597_i), EC 2.4.2.14
   H2O + L-glutamine zwitterion + 5-phosphoribosyl diphosphate <-> diphosphate(3-) + 5-phosphonato-D-ribosylaminium(1-) + L-glutamate  (intracellular)
   Genes: MetaCyc_44_M00032_MONOMER

17. L-Glutamate:ammonia ligase (ADP-forming) (MNXR32767_i), EC 6.3.1.2
   H(+) + L-glutamine zwitterion + ADP + phosphate <-> NH4(+) + ATP + L-glutamate  (intracellular)
   Genes: MetaCyc_59_M03682_MONOMER

18. 4-aminobutanoate:2-oxoglutarate aminotransferase (MNXR30569_i), EC 2.6.1.19
   4-oxobutanoate + L-glutamate <-> 4-aminobutanoate + 2-oxoglutarate  (intracellular)

19. L-Glutamine amidohydrolase (MNXR32746_i), EC 1.4.1.13, 1.4.7.1, 3.5.1.2, 3.5.1.38, 4.3.3.6, 6.3.5.4, 6.3.5.5
   H2O + L-glutamine zwitterion <-> NH4(+) + L-glutamate  (intracellular)

20. L-Asparagine amidohydrolase (MNXR842_i), EC 3.5.1.1, 3.5.1.38, 3.5.5.4
   NH4(+) + L-aspartate(1-) <-> L-asparagine zwitterion + H2O  (intracellular)
   Genes: TGME49_253430 or MetaCyc_80_M02169_MONOMER

21. L-Alanine:NAD+ oxidoreductase (deaminating) (MNXR621_i), EC 1.4.1.1
   H2O + L-alanine zwitterion + NAD(+) <-> H(+) + NADH(2-) + NH4(+) + pyruvate  (intracellular)
   Genes: TGME49_239530 or TGME49_264030 or MetaCyc_583_M05667_MONOMER or MetaCyc_20_M03802_MONOMER

22. L-Aspartate ammonia-lyase (MNXR869_i), EC 3.5.1.38, 4.3.1.1
   NH4(+) + fumarate(2-) <-> L-aspartate(1-)  (intracellular)

23. L-alanine:oxaloacetate aminotransferase (MNXR14595_i), EC 2.6.1.12
   pyruvate + L-aspartate(1-) <-> L-alanine zwitterion + oxaloacetate  (intracellular)
   Genes: TGME49_239530 or TGME49_264030

24. L-Alanine:glyoxylate aminotransferase (MNXR574_i), EC 2.6.1.44
   pyruvate + glycine <-> L-alanine zwitterion + glyoxylate  (intracellular)
   Genes: TGME49_239530 or TGME49_264030

25. L-Citrulline:L-aspartate ligase (AMP-forming) (MNXR783_i), EC 6.3.4.5
   H(+) + diphosphate(3-) + AMP + (N(omega)-L-arginino)succinate(1-) <-> L-citrulline zwitterion + ATP + L-aspartate(1-)  (intracellular)

26. 2-(Nomega-L-arginino)succinate arginine-lyase (fumarate-forming) (MNXR782_i), EC 4.3.2.1
   L-argininium(1+) + fumarate(2-) <-> (N(omega)-L-arginino)succinate(1-)  (intracellular)